Pentose and glucuronate interconversions - Drepanopeziza brunnea
KEGG pathway mbe00040
Organism: Drepanopeziza brunnea (Eukaryotes > Fungi > Ascomycetes > Leotiomycetes)
Genes are placed on KEGG's reference pathway by orthology. The organism may not use every step.
Class: Metabolism > Carbohydrate metabolism

## Pectin degradation (module M00081, complete in this genome)
Step 1: Pectin => Pectate. Pectin + n H2O <=> n Methanol + Pectate (R02362, EC 3.1.1.11). Catalysed by pectinesterase: MBM_00548, MBM_01095, MBM_04555.
Step 2: Pectate => Digalacturonate. Pectate + H2O <=> Digalacturonate + Pectate (R02360, EC 3.2.1.15). Catalysed by polygalacturonase: MBM_04553, MBM_07140.
Step 3: Digalacturonate => D-Galacturonate. Digalacturonate + H2O <=> 2 D-Galacturonate (R07413, EC 3.2.1.67). Catalysed by galacturan 1,4-alpha-galacturonidase: MBM_02037, MBM_03901, MBM_07726.

## Galacturonate degradation, fungi, galacturonate => glycerol (module M00630, partly present)
Step 1: D-Galacturonate => L-Galactonate. L-Galactonate + NADP+ <=> D-Galacturonate + NADPH + H+ (R07676, EC 1.1.1.365, 1.1.1.-). Catalysed by D-galacturonate reductase: MBM_03795; D-galacturonate reductase: MBM_07852. Alternatively: L-Galactonate + NAD+ <=> D-Galacturonate + NADH + H+ (R10565, EC 1.1.1.-). Catalysed by D-galacturonate reductase: MBM_03795.
Step 2: L-Galactonate => 2-Dehydro-3-deoxy-L-galactonate. L-Galactonate <=> 2-Dehydro-3-deoxy-L-galactonate + H2O (R10532, EC 4.2.1.146). Catalysed by L-galactonate dehydratase: MBM_09691.
Step 3: 2-Dehydro-3-deoxy-L-galactonate => L-Glyceraldehyde. 2-Dehydro-3-deoxy-L-galactonate <=> Pyruvate + L-Glyceraldehyde (R10550, EC 4.1.2.54). Catalysed by L-threo-3-deoxy-hexylosonate aldolase: MBM_04252.
Step 4: L-Glyceraldehyde => Glycerol. Reaction R10563. No gene is listed for this step.

## Further reactions
- UDP-glucose <=> UDP-glucuronate. UDP-glucose + H2O + 2 NAD+ <=> UDP-glucuronate + 2 NADH + 2 H+ (R00286, EC 1.1.1.22). Catalysed by UDPglucose 6-dehydrogenase: MBM_05500.
- D-Glucuronate <=> L-Gulonate. L-Gulonate + NADP+ <=> D-Glucuronate + NADPH + H+ (R01481, EC 1.1.1.2). Catalysed by alcohol dehydrogenase (NADP+): MBM_04675, MBM_05659, MBM_09448.
- L-Xylulose <=> Xylitol. Xylitol + NADP+ <=> L-Xylulose + NADPH + H+ (R01904, EC 1.1.1.10). Catalysed by L-xylulose reductase: MBM_08104; L-xylulose reductase: MBM_02748.
- Xylitol <=> D-Xylulose. Xylitol + NAD+ <=> D-Xylulose + NADH + H+ (R01896, EC 1.1.1.14, 1.1.1.9). Catalysed by L-iditol 2-dehydrogenase: MBM_02578; D-xylulose reductase: MBM_06974.
- D-Xylulose <=> D-Xylulose 5-phosphate. ATP + D-Xylulose <=> ADP + D-Xylulose 5-phosphate (R01639, EC 2.7.1.17). Catalysed by xylulokinase: MBM_02393.
- D-Glucose 1-phosphate => UDP-glucose. UTP + D-Glucose 1-phosphate <=> Diphosphate + UDP-glucose (R00289, EC 2.7.7.9). Catalysed by UTP--glucose-1-phosphate uridylyltransferase: MBM_09963.
- Xylitol <=> D-Xylose. Xylitol + NADP+ <=> D-Xylose + NADPH + H+ (R01431, EC 1.1.1.307, 1.1.1.431). Catalysed by D-xylose reductase: MBM_04242, MBM_09727.
- D-Xylose => D-Xylonolactone. D-Xylose + NADP+ <=> D-Xylonolactone + NADPH + H+ (R01430, EC 1.1.1.179). Catalysed by D-xylose 1-dehydrogenase (NADP+, D-xylono-1,5-lactone-forming): MBM_02304.
- D-Xylose => Xylitol. Xylitol + NAD+ <=> D-Xylose + NADH + H+ (R09477, EC 1.1.1.307, 1.1.1.430). Catalysed by D-xylose reductase: MBM_04242, MBM_09727.
- Pectate => D-Galacturonate. Pectate + H2O <=> D-Galacturonate + Pectate (R01982, EC 3.2.1.15, 3.2.1.67). Catalysed by polygalacturonase: MBM_04553, MBM_07140; galacturan 1,4-alpha-galacturonidase: MBM_02037, MBM_03901, MBM_07726.
- Pectate => 4-(4-Deoxy-alpha-D-gluc-4-enuronosyl)-D-galacturonate. Pectate <=> 4-(4-Deoxy-alpha-D-gluc-4-enuronosyl)-D-galacturonate + Pectate (R02361, EC 4.2.2.2). Catalysed by pectate lyase: MBM_01586, MBM_02474, MBM_05650, MBM_07276, MBM_09181, MBM_09320; pectate lyase: MBM_00141, MBM_02890, MBM_03844, MBM_04035, MBM_05442, MBM_06658.
- 2-Dehydro-3-deoxy-D-gluconate <=> (4S)-4,6-Dihydroxy-2,5-dioxohexanoate. 2-Dehydro-3-deoxy-D-gluconate + NAD+ <=> (4S)-4,6-Dihydroxy-2,5-dioxohexanoate + NADH + H+ (R01542, EC 1.1.1.127). Catalysed by 2-dehydro-3-deoxy-D-gluconate 5-dehydrogenase: MBM_02579.
- D-Ribulose 5-phosphate <=> D-Xylulose 5-phosphate (R01529, EC 5.1.3.1). Catalysed by ribulose-phosphate 3-epimerase: MBM_02232.
- D-Ribulose <=> D-Ribulose 5-phosphate. ATP + D-Ribulose <=> ADP + D-Ribulose 5-phosphate (R01526, EC 2.7.1.47). Catalysed by D-ribulokinase: MBM_05539.
- L-Arabitol <=> L-Xylulose. L-Arabitol + NAD+ <=> L-Xylulose + NADH + H+ (R01903, EC 1.1.1.12). Catalysed by L-arabinitol 4-dehydrogenase: MBM_04251.
- D-Arabitol <=> D-Xylulose. D-Arabitol + NADP+ <=> D-Xylulose + NADPH + H+ (R07143, EC 1.1.1.287). Catalysed by D-arabinitol dehydrogenase (NADP+): MBM_09044.
- D-Arabitol <=> D-Ribulose. D-Arabitol + NADP+ <=> D-Ribulose + NADPH + H+ (R07144, EC 1.1.1.287). Catalysed by D-arabinitol dehydrogenase (NADP+): MBM_09044.

## Modules complete in this genome
- Pectin degradation (M00081)
